Chromatin organisation > DNA methylation > RNA-independent DNA methylation > chromatin remodeling factor (DDM1)
Zostera marina, MapMan bin assignment (PLAZA 5.0)

Identifier: 12.5.2.1
Parent bin: Chromatin organisation > DNA methylation > RNA-independent DNA methylation

Genes assigned to this bin (1):
- Zosma06g02570
